A KEGG organism pathway
Organism: Marinomonas pontica (Prokaryotes > Bacteria > other Gammaproteobacteria > Marinomonas)
Genes are placed on KEGG's reference pathway by orthology. The organism may not use every step.
Only part of this genome's gene assignments is listed here.

## Genes
* mraY (MACH16_18350): phospho-N-acetylmuramoyl-pentapeptide-transferase [K01000; EC 2.7.8.13]
* alr (MACH16_26010): alanine racemase, biosynthetic [K01775; EC 5.1.1.1]
* ddl (MACH16_18300): D-alanine--D-alanine ligase [K01921; EC 6.3.2.4]
* murF (MACH16_18360): UDP-N-acetylmuramoyl-tripeptide--D-alanyl-D-alanine ligase [K01929; EC 6.3.2.10]
* murG (MACH16_18320): UDP-N-acetylglucosamine--N-acetylmuramyl-(pentapeptide) pyrophosphoryl-undecaprenol N-acetylglucosamine transferase [K02563; EC 2.4.1.227]

Name of this pathway: Vancomycin resistance - Marinomonas pontica
KEGG pathway mpon01502
Class: Human Diseases > Drug resistance: antimicrobial

Vancomycin (VCM) is a glycopeptide antibiotic agent that inhibits the synthesis of peptidolgycan in the production of bacterial cell walls. It is active in most Gram-positive bacteria and acts by binding to the D-Ala-D-Ala C-terminus of pentapeptide, thus blocking the addition of subunits to the peptidoglycan backbone. The resistance to VCM was first described among enterococci in the late 1980s in Europe. Subsequently, vancomycin-resistant enteococci (VRE) have been observed in many countries. The genes encoding resistance are carried on plasmids that can tranfer themselves from cell to cell and on tranponsons that can jump from plamids to the chromosome. Up to now, at least six resistance operon types are characterized, namely VanA, VanB, VanC, VanD, VanE and VanG. The VanA and VanB operons are detected on plasmids or in the chromosome, whereas the rest are found in the chromosome. In addition, Streptomyces, which is non-pathogenic, non-glycopeptide-producing actinomycete, also shows high-level resistance to VCM. In Streptomyces, novel genes (vanK and vanJ) are characterized with no counterparts found in the resistance clusters of pathogenic bacteria. The expression of vancomycin resistance pathway is induced by the VanS-VanR two component system, and D-Ala-D-Lac or D-Ala-D-Ser dipsipeptides are formed in place of D-Ala-D-Ala dipeptide. Thus, VCM cannot bind to pentadepsipeptide[D-Lac] or pentadepsipeptide[D-Ser]. The D-Ala-D-Lac variation shows high levels of resistance to VCM, especially in VanA type, wheras the D-Ala-D-Ser variation shows low levels of resistance. The modified pepidoglycan can interact with cross-linking enzymes (PBPs), thus cell wall is successfully formed.
